Pathway: Riboflavin metabolism - Thermosynechococcus sp. NK55
KEGG pathway thn00740
Organism: Thermosynechococcus sp. NK55 (Prokaryotes > Bacteria > Cyanobacteriota > Thermosynechococcus)
Genes are placed on KEGG's reference pathway by orthology. The organism may not use every step.
Class: Metabolism > Metabolism of cofactors and vitamins

[Riboflavin biosynthesis, plants and bacteria, GTP => riboflavin/FMN/FAD (module M00125, partly present)]
1) GTP => 2,5-Diamino-6-(5-phospho-D-ribosylamino)pyrimidin-4(3H)-one. GTP + 4 H2O <=> Formate + 2,5-Diamino-6-(5-phospho-D-ribosylamino)pyrimidin-4(3H)-one + 2 Orthophosphate (R00425, EC 3.5.4.25). Catalysed by 3,4-dihydroxy 2-butanone 4-phosphate synthase / GTP cyclohydrolase II: ribAB (NK55_05280).
2) 2,5-Diamino-6-(5-phospho-D-ribosylamino)pyrimidin-4(3H)-one => 5-Amino-6-(5'-phosphoribosylamino)uracil. 2,5-Diamino-6-(5-phospho-D-ribosylamino)pyrimidin-4(3H)-one + H2O <=> 5-Amino-6-(5'-phosphoribosylamino)uracil + Ammonia (R03459, EC 3.5.4.26). Catalysed by diaminohydroxyphosphoribosylaminopyrimidine deaminase / 5-amino-6-(5-phosphoribosylamino)uracil reductase: ribD (NK55_07420).
3) 5-Amino-6-(5'-phosphoribosylamino)uracil => 5-Amino-6-(5'-phospho-D-ribitylamino)uracil. 5-Amino-6-(5'-phospho-D-ribitylamino)uracil + NADP+ <=> 5-Amino-6-(5'-phosphoribosylamino)uracil + NADPH + H+ (R03458, EC 1.1.1.193). Catalysed by diaminohydroxyphosphoribosylaminopyrimidine deaminase / 5-amino-6-(5-phosphoribosylamino)uracil reductase: ribD.
4) 5-Amino-6-(5'-phospho-D-ribitylamino)uracil => 5-Amino-6-(1-D-ribitylamino)uracil. Reaction R07280. No gene is listed for this step.
5) New starting compound: D-Ribulose 5-phosphate => L-3,4-Dihydroxybutan-2-one 4-phosphate. D-Ribulose 5-phosphate <=> L-3,4-Dihydroxybutan-2-one 4-phosphate + Formate (R07281, EC 4.1.99.12). Catalysed by 3,4-dihydroxy 2-butanone 4-phosphate synthase / GTP cyclohydrolase II: ribAB.
6) 5-Amino-6-(1-D-ribitylamino)uracil + L-3,4-Dihydroxybutan-2-one 4-phosphate => 6,7-Dimethyl-8-(D-ribityl)lumazine. 5-Amino-6-(1-D-ribitylamino)uracil + L-3,4-Dihydroxybutan-2-one 4-phosphate <=> 6,7-Dimethyl-8-(D-ribityl)lumazine + 2 H2O + Orthophosphate (R04457, EC 2.5.1.78). Catalysed by 6,7-dimethyl-8-ribityllumazine synthase: ribH (NK55_09550).
7) 6,7-Dimethyl-8-(D-ribityl)lumazine => Riboflavin. 2 6,7-Dimethyl-8-(D-ribityl)lumazine <=> Riboflavin + 5-Amino-6-(1-D-ribitylamino)uracil (R00066, EC 2.5.1.9). Catalysed by riboflavin synthase: ribE (NK55_05070).
8) Riboflavin => FMN. ATP + Riboflavin <=> ADP + FMN (R00549, EC 2.7.1.26). Catalysed by riboflavin kinase / FMN adenylyltransferase: ribF (NK55_04420).
9) FMN => FAD. ATP + FMN <=> Diphosphate + FAD (R00161, EC 2.7.7.2). Catalysed by riboflavin kinase / FMN adenylyltransferase: ribF.

[Further reactions]
* Dimethylallyl phosphate + Reduced FMN => Prenylated FMNH2. Dimethylallyl phosphate + Reduced FMN <=> Prenylated FMNH2 + Orthophosphate (R11225, EC 2.5.1.129). Catalysed by flavin prenyltransferase: ubiX (NK55_02000).
* Dimethylallyl diphosphate => Dimethylallyl phosphate. Dimethylallyl diphosphate + H2O <=> Dimethylallyl phosphate + Orthophosphate (R12896, EC 3.6.1.-). Catalysed by ADP-ribose diphosphatase: nudF (NK55_06940).
